One subsystem of AGORA2 Pseudomonas mendocina NEB698, a genome-scale metabolic model of Pseudomonas mendocina NEB698, version 2.01: 22 reactions and 23 genes.
Reactions are grouped by the subsystem they have in other AGORA2 strains.

reaction | equation | compartment | EC | gene rule | PMID
Ethanolamine ammonia-lyase | Ethanolamine -> Acetaldehyde + Ammonium | cytoplasm | 4.3.1.7 | C7A17_RS04785 or C7A17_RS21925 or C7A17_RS04790 or C7A17_RS21920 | -
glucosamine-1-phosphate N-acetyltransferase | Acetyl-CoA + D-Glucosamine 1-phosphate -> N-Acetyl-D-glucosamine 1-phosphate + CoA + H+ | cytoplasm | 2.3.1.157 | (C7A17_RS03575 or C7A17_RS10435) and (C7A17_RS10435 or C7A17_RS03575) | -
glutamine synthetase (uaaAgld) | ATP + Ammonium + Undecaprenyl-diphospho-N-acetylmuramoyl-(N-acetylglucosamine)-L-alanyl-D-glutamyl-L-lysyl-D-alanyl-D-alanine -> ADP + H+ + phosphate + Undecaprenyl-diphospho-N-acetylmuramoyl-(N-acetylglucosamine)-L-alanyl-D-glutaminyl-L-lysyl-D-alanyl-D-alanine | cytoplasm | 6.3.1.2 | C7A17_RS13335 or C7A17_RS03505 | -
Hexadecanoyl(palmitoyl)-glycerol-3-phosphate O-acyltransferase | Glycerol 3-phosphate + fa6coa,Iso-C16:0 CoA Isohexadecanoyl-CoA <-> 1-hexadecanoyl-sn-glycerol 3-phosphate + CoA | cytoplasm | - | C7A17_RS01935 or (C7A17_RS13840 and C7A17_RS01440) | -
phosphoglucosamine mutase | D-Glucosamine 1-phosphate <-> D-Glucosamine 6-phosphate | cytoplasm | 5.4.2.10 | C7A17_RS16320 | -
Stearoyl-glycerol-3-phosphate O-acyltransferase | Glycerol 3-phosphate + Stearoyl-CoA (n-C18:0CoA) -> 1-octadecanoyl-sn-glycerol 3-phosphate + CoA | cytoplasm | - | C7A17_RS01935 or (C7A17_RS01440 and C7A17_RS13840) | -
Tetradecanoyl-CoA(myristoyl)-glycerol-3-phosphate O-acyltransferase | Glycerol 3-phosphate + Tetradecanoyl-CoA (n-C14:0CoA) <-> 1-tetradecanoyl-sn-glycerol 3-phosphate + CoA | cytoplasm | - | C7A17_RS01935 or (C7A17_RS13840 and C7A17_RS01440) | -
DTDP-4-Dehydrorhamnose 3, 5-Epimerase | dTDP-4-dehydro-6-deoxy-alpha-D-glucose(2-) -> dTDP-4-dehydro-6-deoxy-L-mannose(2-) | cytoplasm | 5.1.3.13 | C7A17_RS12380 | -
UDP-N-acetylenolpyruvoylglucosamine reductase | H+ + NADPH + UDP-N-acetyl-3-O-(1-carboxyvinyl)-D-glucosamine -> NADP+ + UDP-N-acetylmuramate | cytoplasm | 1.1.1.158 | C7A17_RS01480 | -
UDP-N-acetylmuramoyl-L-alanine synthetase | L-alanine + ATP + UDP-N-acetylmuramate -> ADP + H+ + phosphate + UDP-N-acetylmuramoyl-L-alanine | cytoplasm | 6.3.2.8 | C7A17_RS15885 | -
UDP-N-acetylmuramoyl-L-alanyl-D-glutamate synthetase | ATP + D-Glutamate + UDP-N-acetylmuramoyl-L-alanine -> ADP + H+ + phosphate + UDP-N-acetylmuramoyl-L-alanyl-D-glutamate | cytoplasm | 6.3.2.9 | C7A17_RS15870 | -
UDP-N-acetylmuramoyl-L-alanyl-D-glutamyl-meso-2,6-diaminopimelate synthetase | meso-2,6-Diaminoheptanedioate + ATP + UDP-N-acetylmuramoyl-L-alanyl-D-glutamate -> ADP + H+ + phosphate + UDP-N-acetylmuramoyl-L-alanyl-D-gamma-glutamyl-meso-2,6-diaminopimelate | cytoplasm | 6.3.2.13 | C7A17_RS15855 | -
UDP-N-acetylmuramoyl-L-alanyl-D-glutamyl-meso-2,6-diaminopimeloyl-D-alanyl-D-alanine synthetase | D-Alanyl-D-alanine + ATP + UDP-N-acetylmuramoyl-L-alanyl-D-gamma-glutamyl-meso-2,6-diaminopimelate -> ADP + H+ + phosphate + UDP-N-acetylmuramoyl-L-alanyl-D-glutamyl-meso-2,6-diaminopimeloyl-D-alanyl-D-alanine | cytoplasm | 6.3.2.15 | - | -
phospho-N-acetylmuramoyl-pentapeptide-transferase (meso-2,6-diaminopimelate) | Undecaprenyl phosphate + UDP-N-acetylmuramoyl-L-alanyl-D-glutamyl-meso-2,6-diaminopimeloyl-D-alanyl-D-alanine -> Undecaprenyl-diphospho-N-acetylmuramoyl-L-alanyl-D-glutamyl-meso-2,6-diaminopimeloyl-D-alanyl-D-alanine + UMP | cytoplasm | 2.7.8.13 | C7A17_RS15865 | -
UDP-N-acetylglucosamine-N-acetylmuramyl-(pentapeptide)pyrophosphoryl-undecaprenol N-acetylglucosamine transferase | UDP-N-acetyl-alpha-D-glucosamine(2-) + Undecaprenyl-diphospho-N-acetylmuramoyl-L-alanyl-D-glutamyl-meso-2,6-diaminopimeloyl-D-alanyl-D-alanine -> H+ + Undecaprenyl-diphospho-N-acetylmuramoyl-(N-acetylglucosamine)-L-ala-D-glu-meso-2,6-diaminopimeloyl-D-ala-D-ala + UDP | cytoplasm | 2.4.1.227 | C7A17_RS15880 | -
glutamine synthetase (uaagmda) | ATP + Ammonium + Undecaprenyl-diphospho-N-acetylmuramoyl-(N-acetylglucosamine)-L-ala-D-glu-meso-2,6-diaminopimeloyl-D-ala-D-ala -> ADP + H+ + phosphate + Undecaprenyl-diphospho-N-acetylmuramoyl-(N-acetylglucosamine)-L-alanyl-D-glutaminyl-meso-2,6-diaminopimeloyl-D-alanyl-D-alanine | cytoplasm | 6.3.1.2 | C7A17_RS13335 or C7A17_RS03505 | -
Peptidoglycan subunit synthesis | Peptidoglycan polymer (n-1 subunits) + H+ + Undecaprenyl-diphospho-N-acetylmuramoyl-(N-acetylglucosamine)-L-ala-D-glu-meso-2,6-diaminopimeloyl-D-ala-D-ala -> Peptidoglycan polymer (n subunits) + CO2 + Undecaprenyl diphosphate | cytoplasm | - | C7A17_RS05170 or C7A17_RS07395 | -
undecaprenyl-diphosphatase | H2O + Undecaprenyl diphosphate -> H+ + phosphate + Undecaprenyl phosphate | cytoplasm | 3.6.1.27 | C7A17_RS23750 | -
phospho-N-acetylmuramoyl-pentapeptide-transferase (gamma-glutamate) | UDP-N-acetylmuramoyl-L-alanyl-gamma-D-glutamyl-L-lysyl-D-alanyl-D-alanine + Undecaprenyl phosphate -> Undecaprenyl-diphospho-N-acetylmuramoyl-L-alanyl-gamma-D-glutamyl-L-lysyl-D-alanyl-D-alanine + UMP | cytoplasm | 2.7.8.13 | C7A17_RS15865 | -
UDP-N-acetylglucosamine-N-acetylmuramyl-(pentapeptide)pyrophosphoryl-undecaprenol N-acetylglucosamine transferase | Undecaprenyl-diphospho-N-acetylmuramoyl-L-alanyl-gamma-D-glutamyl-L-lysyl-D-alanyl-D-alanine + UDP-N-acetyl-alpha-D-glucosamine(2-) -> H+ + Undecaprenyl-diphospho-N-acetylmuramoyl-(N-acetylglucosamine)-L-alanyl-gamma-D-glutamyl-L-lysyl-D-alanyl-D-alanine + UDP | cytoplasm | 2.4.1.227 | C7A17_RS15880 | -
glutamine synthetase (uaaGgla) | ATP + Ammonium + Undecaprenyl-diphospho-N-acetylmuramoyl-(N-acetylglucosamine)-L-alanyl-gamma-D-glutamyl-L-lysyl-D-alanyl-D-alanine -> ADP + H+ + phosphate + Undecaprenyl-diphospho-N-acetylmuramoyl-(N-acetylglucosamine)-L-alanyl-D-isoglutaminyl-L-lysyl-D-alanyl-D-alanine | cytoplasm | 6.3.1.2 | C7A17_RS03505 or C7A17_RS13335 | -
Undecaprenyl diphosphate synthase | Farnesyl diphosphate + 8 Isopentenyl diphosphate -> 8 Diphosphate + Undecaprenyl diphosphate | cytoplasm | 2.5.1.31 | C7A17_RS19425 | -

Subsystem: Cell wall biosynthesis